Nucleotides in Bartonella bovis 91 4
Subsystem of EMBL GEMs Bartonella bovis 91 4, a genome-scale metabolic model of Bartonella bovis 91 4. It holds 3 reactions and 1 gene.
The model file names no subsystems; reactions are grouped by the subsystem or pathway that their identifiers have in BiGG, VMH, KEGG or MetaCyc, so a group may be only a fragment of its pathway.

1. Adenylate kinase (d form)
   DAMP + DATP <=> 2 DADP  (cytosol)
   Genes: WP_010701312.1

2. Adenylate kinase
   CMP + CTP <=> 2 CDP  (cytosol)
   Genes: WP_010701312.1

3. Adenylate kinase
   CTP + DCMP <=> CDP + DCDP  (cytosol)
   Genes: WP_010701312.1